One subsystem of Aliivibrio_finisterrensis_MAG_01__testmultiplegenomes_RAST_fbamodel_SEED_model (TheMEMOLab/SalmonMicrobialGenomeAtlas_SMGA), a genome-scale metabolic model of Aliivibrio finisterrensis: 8 reactions and 8 genes.
The model file names no subsystems; reactions are grouped by the subsystem or pathway that their identifiers have in BiGG, VMH, KEGG or MetaCyc, so a group may be only a fragment of its pathway.

- NAD + L-Malate <-> NADH + Oxaloacetate + H+ in the cytosol_0. (S)-malate:NAD+ oxidoreductase (EC 1.1.1.299, 1.1.1.37), encoded by Aliivibrio_finisterrensis_MAG_01__testmultiplegenomes.RAST.CDS.609.
- H2O + Acetyl-CoA + Oxaloacetate -> CoA + H+ + Citrate in the cytosol_0. acetyl CoA oxaloacetate C acetyltransferase thioester hydrolysing (EC 2.3.3.1, 2.3.3.16, 2.3.3.3), encoded by Aliivibrio_finisterrensis_MAG_01__testmultiplegenomes.RAST.CDS.131.
- Citrate <-> H2O + cis-Aconitate in the cytosol_0. citrate hydro lyase cis aconitate forming (EC 4.2.1.3, 4.2.1.4), encoded by Aliivibrio_finisterrensis_MAG_01__testmultiplegenomes.RAST.CDS.1022 or Aliivibrio_finisterrensis_MAG_01__testmultiplegenomes.RAST.CDS.1086.
- Isocitrate <-> H2O + cis-Aconitate in the cytosol_0. isocitrate hydro lyase cis aconitate forming (EC 4.2.1.3), encoded by Aliivibrio_finisterrensis_MAG_01__testmultiplegenomes.RAST.CDS.1086 or Aliivibrio_finisterrensis_MAG_01__testmultiplegenomes.RAST.CDS.1022.
- ATP + CoA + Succinate <-> ADP + Phosphate + Succinyl-CoA in the cytosol_0. Succinate:CoA ligase (ADP-forming) (EC 6.2.1.5), encoded by Aliivibrio_finisterrensis_MAG_01__testmultiplegenomes.RAST.CDS.138 and Aliivibrio_finisterrensis_MAG_01__testmultiplegenomes.RAST.CDS.139.
- Succinyl-CoA + Dihydrolipoamide <-> CoA + S-Succinyldihydrolipoamide in the cytosol_0. succinyl-CoA:enzyme N6-(dihydrolipoyl)lysine S-succinyltransferase (EC 2.3.1.61), encoded by Aliivibrio_finisterrensis_MAG_01__testmultiplegenomes.RAST.CDS.137.
- Lipoamide + 3-Carboxy-1-hydroxypropyl-ThPP <-> TPP + S-Succinyldihydrolipoamide in the cytosol_0. 3-Carboxy-1-hydroxypropyl-ThPP:lipoamde (EC 1.2.4.2), encoded by Aliivibrio_finisterrensis_MAG_01__testmultiplegenomes.RAST.CDS.136.
- 2-Oxoglutarate + TPP + H+ -> CO2 + 3-Carboxy-1-hydroxypropyl-ThPP in the cytosol_0. 2-Oxoglutarate:Thiamin diphosphate 2-oxidoreductase(decarboxylating (EC 1.2.4.2), encoded by Aliivibrio_finisterrensis_MAG_01__testmultiplegenomes.RAST.CDS.136.

Genes: Aliivibrio_finisterrensis_MAG_01__testmultiplegenomes.RAST.CDS.136, Aliivibrio_finisterrensis_MAG_01__testmultiplegenomes.RAST.CDS.137, Aliivibrio_finisterrensis_MAG_01__testmultiplegenomes.RAST.CDS.609, Aliivibrio_finisterrensis_MAG_01__testmultiplegenomes.RAST.CDS.138, Aliivibrio_finisterrensis_MAG_01__testmultiplegenomes.RAST.CDS.139, Aliivibrio_finisterrensis_MAG_01__testmultiplegenomes.RAST.CDS.1086, Aliivibrio_finisterrensis_MAG_01__testmultiplegenomes.RAST.CDS.1022, Aliivibrio_finisterrensis_MAG_01__testmultiplegenomes.RAST.CDS.131

Subsystem: Citrate cycle (TCA cycle)